Organism: Chenopodium quinoa
Source: MapMan bin assignment (MapMan store resource 546)

Genes assigned to this bin (2):
- aur62042869-ra
- aur62017469-ra

MapMan bin: DNA damage response > interstrand crosslink (ICL) repair > repair factor (SNM)
Identifier: 14.8.1
Parent bin: DNA damage response > interstrand crosslink (ICL) repair
